N(7)-methylguanine-tRNA biosynthesis in Paenibacillus riograndensis

Class: tRNA modification. Proteins placed by automatic annotation (unreviewed entries).

Member: tRNA (guanine(46)-N(7))-methyltransferase (EC 2.1.1.33). Genes: trmB (AMQ84_04540, A0A132U9B4)
  guanosine(46) in tRNA + S-adenosyl-L-methionine = N(7)-methylguanosine(46) in tRNA + S-adenosyl-L-homocysteine [RHEA:42708]
